L-serine biosynthesis in Shewanella oneidensis MR-1

Class: Amino-acid biosynthesis. Proteins placed by automatic annotation (unreviewed entries).

Sub-pathway: L-serine from 3-phospho-D-glycerate
Step 1 of 3: phosphoglycerate dehydrogenase (EC 1.1.1.95); 2-oxoglutarate reductase (EC 1.1.1.399). Genes: serA (SO_0862, Q8EIH7)
  (2R)-3-phosphoglycerate + NAD(+) = 3-phosphooxypyruvate + NADH + H(+) [RHEA:12641]
  (R)-2-hydroxyglutarate + NAD(+) = 2-oxoglutarate + NADH + H(+) [RHEA:49612]
Step 3 of 3: phosphoserine phosphatase (EC 3.1.3.3). Genes: serB (SO_1223, Q8EHJ8)
  O-phospho-L-serine + H2O = L-serine + phosphate [RHEA:21208]
  O-phospho-D-serine + H2O = D-serine + phosphate [RHEA:24873]
